# KEGG_HISTONE_DEACETYLASE_COMPLEX_SUBUNIT_SAP18

Organism: Populus trichocarpa
Source: PlantGSEA

histone deacetylase complex subunit SAP18

Genes (2):
- Potri.002G151500
- Potri.003G119300
